Organism: Lachnoanaerobaculum orale. Proteins placed by automatic annotation (unreviewed entries).

Sub-pathway: formate from pyruvate
Step 1 of 1: formate C-acetyltransferase (EC 2.3.1.54). Genes: pflB (EHW90_06705, A0A3P3Q691)
  formate + acetyl-CoA = pyruvate + CoA [RHEA:11844]

Pathway: pyruvate fermentation (fermentation) in Lachnoanaerobaculum orale.
